Lipid IV(A) biosynthesis in Niveibacterium umoris

Class: Glycolipid biosynthesis. Proteins placed by automatic annotation (unreviewed entries).

Sub-pathway: lipid IV(A) from (3R)-3-hydroxytetradecanoyl-[acyl-carrier-protein] and UDP-N-acetyl-alpha-D-glucosamine
Step 1 of 6: acyl-[acyl-carrier-protein]--UDP-N-acetylglucosamine O-acyltransferase (EC 2.3.1.129). Genes: lpxA (GGR36_000821, A0A840BFS4)
  a (3R)-hydroxyacyl-[ACP] + UDP-N-acetyl-alpha-D-glucosamine = a UDP-3-O-[(3R)-3-hydroxyacyl]-N-acetyl-alpha-D-glucosamine + holo-[ACP] [RHEA:67812]
Step 2 of 6: UDP-3-O-acyl-N-acetylglucosamine deacetylase (EC 3.5.1.108). Genes: lpxC (GGR36_003873, A0A840BW42)
  a UDP-3-O-[(3R)-3-hydroxyacyl]-N-acetyl-alpha-D-glucosamine + H2O = a UDP-3-O-[(3R)-3-hydroxyacyl]-alpha-D-glucosamine + acetate [RHEA:67816]
Step 4 of 6: UDP-2,3-diacylglucosamine diphosphatase (EC 3.6.1.54). Genes: lpxH (GGR36_001409, A0A840BEZ5)
  UDP-2-N,3-O-bis[(3R)-3-hydroxytetradecanoyl]-alpha-D-glucosamine + H2O = 2-N,3-O-bis[(3R)-3-hydroxytetradecanoyl]-alpha-D-glucosaminyl 1-phosphate + UMP + 2 H(+) [RHEA:25213]
Step 6 of 6: tetraacyldisaccharide 4'-kinase (EC 2.7.1.130). Genes: lpxK (GGR36_000129, A0A840BBA7)
  a lipid A disaccharide + ATP = a lipid IVA + ADP + H(+) [RHEA:67840]
